Organism: Streptomyces griseoluteus. Proteins placed by automatic annotation (unreviewed entries).

Member: N-acylneuraminate cytidylyltransferase (EC 2.7.7.43). Genes: E5082_01730 (A0A4Z1DSW9)
  an N-acylneuraminate + CTP = a CMP-N-acyl-beta-neuraminate + diphosphate [RHEA:11344]

Pathway: N-acetylneuraminate metabolism (amino-sugar metabolism) in Streptomyces griseoluteus.
